Chorismate biosynthesis in Sphingomonas pokkalii

Class: Metabolic intermediate biosynthesis. Proteins placed by automatic annotation (unreviewed entries).

Sub-pathway: chorismate from D-erythrose 4-phosphate and phosphoenolpyruvate
Step 2 of 7: 3-dehydroquinate synthase (EC 4.2.3.4). Genes: aroB (DD559_08980, A0A2U0SDQ7)
  7-phospho-2-dehydro-3-deoxy-D-arabino-heptonate = 3-dehydroquinate + phosphate [RHEA:21968]
Step 3 of 7: 3-dehydroquinate dehydratase (EC 4.2.1.10). Genes: aroQ (DD559_13590, A0A2U0SFU8)
  3-dehydroquinate = 3-dehydroshikimate + H2O [RHEA:21096]
Step 4 of 7: shikimate dehydrogenase (NADP(+)) (EC 1.1.1.25). Genes: aroE (DD559_02020, A0A2U0SAG2)
  shikimate + NADP(+) = 3-dehydroshikimate + NADPH + H(+) [RHEA:17737]
Step 5 of 7: shikimate kinase (EC 2.7.1.71). Genes: aroK (DD559_08975, A0A2U0SDM7)
  shikimate + ATP = 3-phosphoshikimate + ADP + H(+) [RHEA:13121]
Step 6 of 7: 3-phosphoshikimate 1-carboxyvinyltransferase (EC 2.5.1.19). Genes: aroA (DD559_14250, A0A2U0SG85)
  3-phosphoshikimate + phosphoenolpyruvate = 5-O-(1-carboxyvinyl)-3-phosphoshikimate + phosphate [RHEA:21256]
Step 7 of 7: chorismate synthase (EC 4.2.3.5). Genes: aroC (DD559_03500, A0A2U0SAU8)
  5-O-(1-carboxyvinyl)-3-phosphoshikimate = chorismate + phosphate [RHEA:21020]
